Clusters of the STRING functional association network
Organism: Mixia osmundae IAM 14324

Mixed, incl. Regulation of sister chromatid segregation, and Microtubule: Mo00150, Mo00242, Mo00339, Mo00567, Mo00598, Mo00428, Mo00478, Mo00650, Mo00783, Mo01191, Mo01230, Mo01345, Mo01361, Mo01523, Mo01534, Mo01670, Mo01720, Mo01883, Mo01971, Mo02074, Mo02270, Mo02350, Mo02590, Mo02635, Mo03062, Mo03373, Mo03397, Mo03661, Mo03729, Mo03754, Mo03971, Mo04054, Mo04102, Mo04542, Mo04841, Mo05068, Mo05107, Mo05110, Mo05145, Mo05411, Mo05561, Mo06250, Mo06278, Mo06360, Mo05996, Mo06095, Mo06635
Mixed, incl. Anaphase-promoting complex, and Kinetochore: Mo00339, Mo00567, Mo00598, Mo00478, Mo00783, Mo01191, Mo01345, Mo01361, Mo01523, Mo01670, Mo01720, Mo01883, Mo02074, Mo02270, Mo02350, Mo02590, Mo02635, Mo03062, Mo03373, Mo03397, Mo03661, Mo03754, Mo03971, Mo04102, Mo05068, Mo05107, Mo05110, Mo05145, Mo05411, Mo05561, Mo06250, Mo06278, Mo06360, Mo05996, Mo06095
Anaphase-promoting complex, and Cyclin E associated events during G1/S transition: Mo00567, Mo00598, Mo00783, Mo01191, Mo01523, Mo01883, Mo02074, Mo02270, Mo02350, Mo02590, Mo02635, Mo03373, Mo03397, Mo03661, Mo03754, Mo04102, Mo05068, Mo05107, Mo05110, Mo05145, Mo05411, Mo05561, Mo06250, Mo06360, Mo05996, Mo06095
Anaphase-promoting complex, and Regulation of mitotic cell cycle: Mo00567, Mo00598, Mo00783, Mo01191, Mo02074, Mo02270, Mo02350, Mo02635, Mo03397, Mo03661, Mo03754, Mo04102, Mo05068, Mo05107, Mo05110, Mo05411, Mo05561, Mo06250, Mo06360, Mo05996
Anaphase-promoting complex, and Inactivation of APC/C via direct inhibition of the APC/C complex: Mo00567, Mo00598, Mo01191, Mo02074, Mo02270, Mo02635, Mo03397, Mo03661, Mo03754, Mo04102, Mo05068, Mo05411, Mo05561, Mo06360, Mo05996
Anaphase-promoting complex: Mo00567, Mo00598, Mo01191, Mo02074, Mo03397, Mo05068, Mo05411, Mo05561
Cyclin E associated events during G1/S transition: Mo01523, Mo01883, Mo02590, Mo03373, Mo05145, Mo06095
Ndc80 complex, and Basic-leucine zipper domain: Mo00339, Mo00478, Mo01361, Mo03062, Mo03971
Kinesin motor domain, and Tubulin: Mo00150, Mo00242, Mo00428, Mo00650, Mo01230, Mo01534, Mo01971, Mo03729, Mo04054, Mo04841, Mo06635
Microtubule end, and Tubulin: Mo00150, Mo00242, Mo01230, Mo01971, Mo03729, Mo04841
Mixed, incl. Calcineurin complex, and Calcineurin activates NFAT: Mo00471, Mo01792, Mo02578, Mo04080, Mo04106, Mo04325, Mo05161, Mo06347
Kinesin motor domain: Mo00428, Mo00650, Mo01534, Mo04054, Mo06635
Smc5-Smc6 complex, and Cohesin complex: Mo00267, Mo00621, Mo01131, Mo01979, Mo02213, Mo02395, Mo02767, Mo02772, Mo02922, Mo03080, Mo03109, Mo03835, Mo03882, Mo04940, Mo04952, Mo05836, Mo06125, Mo06154, Mo06411, Mo06476, Mo06578
Smc5-Smc6 complex, and Cohesin complex: Mo00267, Mo00621, Mo01131, Mo02213, Mo02767, Mo02772, Mo02922, Mo03080, Mo03835, Mo03882, Mo04940, Mo04952, Mo05836, Mo06125, Mo06476, Mo06578
Smc5-Smc6 complex: Mo00267, Mo02772, Mo03835, Mo05836, Mo06476
Cohesin complex, and Cohesin loading: Mo00621, Mo02213, Mo02922, Mo03080, Mo04952, Mo06578
Condensin complex: Mo01979, Mo02395, Mo03109, Mo06154, Mo06411
Ribonuclease H2 complex, and HD domain: Mo00092, Mo00351, Mo01762, Mo05885, Mo06671
Mixed, incl. Fanconi Anemia Pathway, and Nucleolar ribonuclease P complex: Mo00145, Mo00545, Mo00843, Mo01102, Mo01574, Mo01612, Mo01789, Mo01934, Mo01935, Mo02431, Mo02433, Mo02447, Mo02693, Mo02914, Mo03134, Mo03277, Mo03334, Mo03399, Mo03440, Mo03576, Mo03635, Mo03664, Mo03807, Mo04164, Mo04283, Mo04541, Mo04679, Mo04746, Mo04766, Mo04767, Mo04803, Mo04823, Mo05000, Mo05016, Mo05397, Mo05593, Mo05800, Mo05801, Mo05985, Mo06170, Mo06386, Mo06587, Mo06621
Mixed, incl. Fanconi Anemia Pathway, and Nucleolar ribonuclease P complex: Mo00145, Mo00545, Mo01102, Mo01574, Mo01612, Mo02431, Mo02433, Mo02693, Mo02914, Mo03134, Mo03277, Mo03334, Mo03399, Mo03576, Mo03635, Mo03664, Mo03807, Mo04164, Mo04283, Mo04541, Mo04679, Mo04746, Mo04766, Mo04767, Mo04803, Mo04823, Mo05000, Mo05016, Mo05397, Mo05593, Mo05800, Mo05801, Mo05985, Mo06170, Mo06386, Mo06587, Mo06621
Mixed, incl. Fanconi Anemia Pathway, and Glyoxal oxidase N-terminus: Mo01102, Mo02431, Mo02433, Mo02693, Mo03134, Mo03277, Mo03334, Mo03399, Mo03635, Mo03664, Mo04164, Mo04541, Mo04679, Mo04746, Mo04766, Mo04767, Mo04803, Mo04823, Mo05000, Mo05016, Mo05397, Mo05593, Mo05800, Mo05801, Mo05985, Mo06170, Mo06386
Mixed, incl. Gap-filling DNA repair synthesis and ligation in GG-NER, and Glyoxal oxidase N-terminus: Mo01102, Mo02431, Mo02433, Mo03134, Mo03334, Mo04164, Mo04541, Mo04746, Mo04766, Mo04803, Mo04823, Mo05000, Mo05016, Mo05397, Mo05801, Mo06386
Glyoxal oxidase N-terminus, and Gap-filling DNA repair synthesis and ligation in GG-NER: Mo03334, Mo04164, Mo04541, Mo04746, Mo04766, Mo04823, Mo05000, Mo05016, Mo05801, Mo06386
Glyoxal oxidase N-terminus, and Nuclear transport factor 2: Mo04746, Mo04766, Mo05016, Mo05801, Mo06386
EME1/EME2, C-terminal domain, and Fanconi Anemia Pathway: Mo03277, Mo03399, Mo03635, Mo05985, Mo06170
Nucleolar ribonuclease P complex, and WSC domain: Mo00145, Mo00545, Mo01574, Mo01612, Mo02914, Mo03576, Mo03807, Mo04283, Mo06587, Mo06621
Nucleolar ribonuclease P complex: Mo00545, Mo02914, Mo03807, Mo04283, Mo06621
Mixed, incl. L-glutamate import, and Response to ethanol: Mo00843, Mo01789, Mo01934, Mo01935, Mo02447, Mo03440
Mixed, incl. Carboxylesterase, type B, and Chitin binding: Mo00102, Mo00180, Mo00481, Mo00638, Mo00683, Mo00768, Mo00949, Mo01027, Mo01367, Mo01704, Mo01848, Mo01948, Mo02322, Mo02444, Mo02688, Mo02723, Mo02948, Mo03133, Mo03476, Mo03481, Mo03631, Mo03802, Mo03806, Mo04333, Mo04749, Mo04875, Mo04884, Mo04891, Mo04927, Mo04953, Mo05038, Mo05202, Mo05376, Mo05649, Mo06271, Mo05867, Mo05905, Mo05937, Mo05942, Mo06089, Mo06455, Mo06480, Mo06536, Mo06539, Mo06608, Mo06614, Mo06676, Mo06698
Mixed, incl. Carboxylesterase, type B, and Peptidase M28: Mo00102, Mo00180, Mo00481, Mo00683, Mo00768, Mo01367, Mo01848, Mo01948, Mo02322, Mo02444, Mo02688, Mo02723, Mo02948, Mo03476, Mo03481, Mo03631, Mo04891, Mo04927, Mo04953, Mo05038, Mo05376, Mo05649, Mo05867, Mo05937, Mo05942, Mo06089, Mo06480, Mo06676, Mo06698
Mixed, incl. Positive regulation of transcription involved in G1/S transition of mitotic cell cycle, and Anchoring of the basal body to the plasma membrane: Mo00102, Mo01367, Mo01848, Mo01948, Mo02444, Mo02688, Mo02723, Mo03481, Mo04891, Mo04953, Mo05038, Mo05649, Mo06089
Mixed, incl. CH domain superfamily, and Four repeated domains in the Fasciclin I family of proteins, present in many other contexts.: Mo01848, Mo01948, Mo02444, Mo02723, Mo05649, Mo06089
Positive regulation of transcription involved in G1/S transition of mitotic cell cycle, and Degradation of aromatic compounds: Mo00102, Mo01367, Mo02688, Mo04891, Mo04953
Carboxylesterase, type B, and Peptidase M28: Mo00180, Mo00481, Mo00683, Mo00768, Mo02322, Mo03476, Mo03631, Mo04927, Mo05376, Mo05867, Mo05937, Mo06676, Mo06698
Mixed, incl. Peptidase M28, and Berberine/berberine-like: Mo00180, Mo00481, Mo00768, Mo03476, Mo03631, Mo04927, Mo05937
Carboxylesterase, type B: Mo00683, Mo02322, Mo05376, Mo05867, Mo06676
Chitin binding, and Hexosaminidase activity: Mo00949, Mo01027, Mo01704, Mo03133, Mo03802, Mo03806, Mo04333, Mo04884, Mo06271, Mo05905, Mo06536, Mo06539
Chitin binding: Mo00949, Mo01704, Mo03806, Mo04333, Mo04884, Mo06536
Mixed, incl. Enoyl-CoA hydratase/isomerase, and TRAM/LAG1/CLN8 homology domain: Mo00383, Mo01110, Mo01632, Mo03165, Mo04703
GTP hydrolysis and joining of the 60S ribosomal subunit: Mo00164, Mo00205, Mo00206, Mo00212, Mo00223, Mo00245, Mo00249, Mo00459, Mo01064, Mo01065, Mo01090, Mo01137, Mo01358, Mo01464, Mo01849, Mo01855, Mo01985, Mo02120, Mo02247, Mo02559, Mo02585, Mo02710, Mo02716, Mo02848, Mo02870, Mo02898, Mo03060, Mo03086, Mo03427, Mo03599, Mo03980, Mo03859, Mo03860, Mo03945, Mo04066, Mo04134, Mo04265, Mo04346, Mo04372, Mo04466, Mo04536, Mo04563, Mo04616, Mo04686, Mo04849, Mo05374, Mo05610, Mo06214, Mo05876, Mo05917, Mo05950, Mo05957, Mo06044, Mo06091, Mo06620, Mo06718
